Beta-alanine biosynthesis I

Organism: Brassica napus
Source: Plant Reactome R-BNA-1119567; GO: beta-alanine biosynthetic process (GO:0019483)

Inferred computationally, by protein orthology, from the curated rice pathway; names of forms and residue numbers follow that pathway's proteins.

Part of: Amino acid biosynthesis

Steps, following the curated links (steps without a link are placed after those that make their inputs):

1. Conversion of spermidine to spermine
Inputs: SPM + H2O2 + 3-aminopropionaldehyde
Outputs: O2 + SPN + H2O
Location: cytosol
Catalysed by: Homologues of PAO1 [plasma membrane], spermine oxidase activity (EC 1.5.3.16)
Where:
  SPM = spermidine(3+)
  3-aminopropionaldehyde = 3-aminopropanal
  SPN = spermine(4+)
  Homologues of PAO1 = any of GSBRNA2T00013759001, GSBRNA2T00044812001, LOC106402283, GSBRNA2T00076805001

2. Conversion of spermine to spermidine
Inputs: SPN + O2 + H2O
Outputs: SPM + H2O2 + 3-aminopropionaldehyde
Location: cytosol
Catalysed by: Homologues of PAO6 [plasma membrane], spermine oxidase activity (EC 1.5.3.16)
Where:
  Homologues of PAO6 = any of GSBRNA2T00129937001, LOC106431049

3. Conversion of spermidine to 1,3-diaminopropane
Inputs: H2O + hydrogen acceptor + SPM
Outputs: hydrogen donor + 4-aminobutanal + 1,3-diaminopropane
Location: cytosol
Catalysed by: Homologues of PAO6 [plasma membrane], obsolete spermidine oxidase (propane-1,3-diamine-forming) activity (EC 1.5.3.14)
Where:
  1,3-diaminopropane = trimethylenediamine
Followed by: step 4

4. Conversion of 1,3-diaminopropane to 3-aminopropionaldehyde
Inputs: 1,3-diaminopropane + H2O + O2
Outputs: 3-aminopropionaldehyde + NH3 + H2O2
Location: cytosol
Catalysed by: Homologues of Amine oxidase, primary methylamine oxidase activity (EC 1.4.3.21)
Where:
  Homologues of Amine oxidase = any of GSBRNA2T00019890001, GSBRNA2T00036978001, LOC106398096
Followed by: step 5

5. Conversion of 3-aminopropionaldehyde to beta-alanine
Inputs: 3-aminopropionaldehyde + NAD(P)+ + H2O
Outputs: b-Ala + NAD(P)H
Location: cytosol
Catalysed by: Homologues of Aldehyde dehydrogenase, aldehyde dehydrogenase (NAD+) activity (EC 1.2.1.3)
Where:
  NAD(P)+ = any of NAD+, NADP+
  b-Ala = beta-alanine zwitterion
  NAD(P)H = any of NADH, NADPH
  Homologues of Aldehyde dehydrogenase = any of GSBRNA2T00033883001, GSBRNA2T00003332001, GSBRNA2T00114120001
Leads on, in another pathway, to: Beta-alanine methylation (in Beta-alanine betaine biosynthesis); Beta-alanine betaine biosynthesis

Participating genes (12): GSBRNA2T00003332001, GSBRNA2T00013759001, GSBRNA2T00019890001, GSBRNA2T00033883001, GSBRNA2T00036978001, GSBRNA2T00044812001, GSBRNA2T00076805001, GSBRNA2T00114120001, GSBRNA2T00129937001, LOC106398096, LOC106402283, LOC106431049